Organism: Rhodoplanes Z2-YC6860, genome GCF_001579845.1 (Alphaproteobacteria); 15 of 20 orthologous groups of one pathway present.

- PurF, Glutamine phosphoribosylpyrophosphate amidotransferase (COG0034; EC 2.4.2.14): RHPLAN_RS24405 (WP_068023268.1, 500 aa)
  5-phospho-beta-D-ribosylamine + L-glutamate + diphosphate = 5-phospho-alpha-D-ribose 1-diphosphate + L-glutamine + H2O
- PurD, Phosphoribosylamine-glycine ligase (COG0151; EC 6.3.4.13): RHPLAN_RS08170 (WP_068015817.1, 426 aa)
  5-phospho-beta-D-ribosylamine + glycine + ATP = N(1)-(5-phospho-beta-D-ribosyl)glycinamide + ADP + phosphate + H(+)
- PurN, Folate-dependent phosphoribosylglycinamide formyltransferase (COG0299; EC 2.1.2.2): RHPLAN_RS24080 (WP_068023063.1, 211 aa)
  N(1)-(5-phospho-beta-D-ribosyl)glycinamide + (6R)-10-formyltetrahydrofolate = N(2)-formyl-N(1)-(5-phospho-beta-D-ribosyl)glycinamide + (6S)-5,6,7,8-tetrahydrofolate + H(+)
- PurL1, Phosphoribosylformylglycinamidine (FGAM) synthase, synthetase domain (COG0046; EC 6.3.5.3): RHPLAN_RS25955 (WP_068024102.1, 736 aa)
  N(2)-formyl-N(1)-(5-phospho-beta-D-ribosyl)glycinamide + L-glutamine + ATP + H2O = 2-formamido-N(1)-(5-O-phospho-beta-D-ribosyl)acetamidine + L-glutamate + ADP + phosphate + H(+)
- PurL2, Phosphoribosylformylglycinamidine (FGAM) synthase, glutamine amidotransferase domain (COG0047; EC 6.3.5.3): RHPLAN_RS25965 (WP_068024108.1, 233 aa)
  N(2)-formyl-N(1)-(5-phospho-beta-D-ribosyl)glycinamide + L-glutamine + ATP + H2O = 2-formamido-N(1)-(5-O-phospho-beta-D-ribosyl)acetamidine + L-glutamate + ADP + phosphate + H(+)
- PurS, Phosphoribosylformylglycinamidine (FGAM) synthase, PurS subunit (COG1828; EC 6.3.5.3): RHPLAN_RS25970 (WP_068024111.1, 80 aa)
  N(2)-formyl-N(1)-(5-phospho-beta-D-ribosyl)glycinamide + L-glutamine + ATP + H2O = 2-formamido-N(1)-(5-O-phospho-beta-D-ribosyl)acetamidine + L-glutamate + ADP + phosphate + H(+)
- PurM, Phosphoribosylaminoimidazole (AIR) synthetase (COG0150; EC 6.3.3.1): RHPLAN_RS24075 (WP_068023061.1, 354 aa)
  2-formamido-N(1)-(5-O-phospho-beta-D-ribosyl)acetamidine + ATP = 5-amino-1-(5-phospho-beta-D-ribosyl)imidazole + ADP + phosphate + H(+)
- PurE, Phosphoribosylcarboxyaminoimidazole (NCAIR) mutase (COG0041; EC 5.4.99.18): RHPLAN_RS24770 (WP_198164478.1, 435 aa)
  5-carboxyamino-1-(5-phospho-D-ribosyl)imidazole + H(+) = 5-amino-1-(5-phospho-D-ribosyl)imidazole-4-carboxylate
- PurC, Phosphoribosylaminoimidazole-succinocarboxamide (SAICAR) synthase (COG0152; EC 6.3.2.6): RHPLAN_RS24770 (WP_198164478.1, 435 aa), RHPLAN_RS25985 (WP_198164492.1, 255 aa)
  5-amino-1-(5-phospho-D-ribosyl)imidazole-4-carboxylate + L-aspartate + ATP = (2S)-2-[5-amino-1-(5-phospho-beta-D-ribosyl)imidazole-4-carboxamido]succinate + ADP + phosphate + 2 H(+)
- PurB, Adenylosuccinate lyase (COG0015; EC 4.3.2.2): RHPLAN_RS17365 (WP_068020239.1, 435 aa), RHPLAN_RS33390 (WP_068027899.1, 450 aa)
  (1) N(6)-(1,2-dicarboxyethyl)-AMP = fumarate + AMP. (2) (2S)-2-[5-amino-1-(5-phospho-beta-D-ribosyl)imidazole-4-carboxamido]succinate = 5-amino-1-(5-phospho-beta-D-ribosyl)imidazole-4-carboxamide + fumarate
- PurH, Phosphoribosylaminoimidazolecarboxamide formyltransferase (AICAR transformylase) (COG0138; EC 2.1.2.3): RHPLAN_RS00955 (WP_068013084.1, 529 aa)
  (6R)-10-formyltetrahydrofolate + 5-amino-1-(5-phospho-beta-D-ribosyl)imidazole-4-carboxamide = 5-formamido-1-(5-phospho-D-ribosyl)imidazole-4-carboxamide + (6S)-5,6,7,8-tetrahydrofolate
- PurA, Adenylosuccinate synthase (COG0104; EC 6.3.4.4): RHPLAN_RS32240 (WP_068027316.1, 429 aa)
  IMP + L-aspartate + GTP = N(6)-(1,2-dicarboxyethyl)-AMP + GDP + phosphate + 2 H(+)
- GuaB, IMP dehydrogenase/GMP reductase (COG0516; EC 1.1.1.205): RHPLAN_RS24600 (WP_068023379.1, 499 aa)
  IMP + NAD(+) + H2O = XMP + NADH + H(+)
- GuaA1, GMP synthase, glutamine amidotransferase domain (COG0518; EC 6.3.5.2): RHPLAN_RS02105 (WP_068013402.1, 253 aa), RHPLAN_RS24545 (WP_068023346.1, 520 aa), RHPLAN_RS33240 (WP_068027819.1, 288 aa)
  XMP + L-glutamine + ATP + H2O = GMP + L-glutamate + AMP + diphosphate + 2 H(+)
- GuaA2, GMP synthase, PP-ATPase domain/subunit (COG0519; EC 6.3.5.2): RHPLAN_RS24545 (WP_068023346.1, 520 aa)
  XMP + L-glutamine + ATP + H2O = GMP + L-glutamate + AMP + diphosphate + 2 H(+)
Not found in this genome: PurT (COG0027), PurU (COG0788), PurK (COG0026), PurP (COG1759), PurO (COG3363)

Pathway or system: Purine biosynthesis.
